MapMan bin: Protein biosynthesis > ribosome biogenesis > small ribosomal subunit (SSU) > SSU proteome > component RPS3a
Species: Malus domestica
Database: MapMan bin assignment (PLAZA 5.0)
Identifier: 17.1.3.1.4
Parent bin: Protein biosynthesis > ribosome biogenesis > small ribosomal subunit (SSU) > SSU proteome

Genes assigned to this bin (2):
- MD13G1198000
- MD16G1198000
